One subsystem of Photobacterium_phosphoreum_S17_bc13_testmultiplegenomes (TheMEMOLab/SalmonMicrobialGenomeAtlas_SMGA), a genome-scale metabolic model of Photobacterium phosphoreum: 23 reactions and 20 genes.

- chorismate + L-glutamine => 4-amino-4-deoxychorismate + L-glutamate in the cytosol. 4-amino-4-deoxychorismate synthase (EC 2.6.1.85), encoded by Photobacterium_phosphoreum_S17_bc13__testmultiplegenomes.RAST.CDS.1799 or Photobacterium_phosphoreum_S17_bc13__testmultiplegenomes.RAST.CDS.42.
- 4-amino-4-deoxychorismate => 4-Aminobenzoate + H+ + Pyruvate in the cytosol. 4-aminobenzoate synthase (EC 4.1.3.38), encoded by Photobacterium_phosphoreum_S17_bc13__testmultiplegenomes.RAST.CDS.1041.
- 2-Amino-4-hydroxy-6-hydroxymethyl-7,8-dihydropteridine + 4-Aminobenzoate => Dihydropteroate + H2O in the cytosol. dihydropteroate synthase, encoded by Photobacterium_phosphoreum_S17_bc13__testmultiplegenomes.RAST.CDS.2534 or (Photobacterium_phosphoreum_S17_bc13__testmultiplegenomes.RAST.CDS.1621 or Photobacterium_phosphoreum_S17_bc13__testmultiplegenomes.RAST.CDS.586 or Photobacterium_phosphoreum_S17_bc13__testmultiplegenomes.RAST.CDS.2394).
- ATP + Dihydropteroate + L-glutamate => ADP + 7,8-Dihydrofolate + H+ + phosphate in the cytosol. dihydrofolate synthase (EC 6.3.2.12, 6.3.2.17), encoded by Photobacterium_phosphoreum_S17_bc13__testmultiplegenomes.RAST.CDS.1228 and Photobacterium_phosphoreum_S17_bc13__testmultiplegenomes.RAST.CDS.1228.
- 7,8-Dihydrofolate + NADP+ <=> Folate + NADPH in the cytosol. dihydrofolate reductase, encoded by Photobacterium_phosphoreum_S17_bc13__testmultiplegenomes.RAST.CDS.2359.
- 7,8-Dihydrofolate + H+ + NADPH <=> NADP+ + 5,6,7,8-Tetrahydrofolate in the cytosol. Dihydrofolate Reductase (EC 1.5.1.3), encoded by Photobacterium_phosphoreum_S17_bc13__testmultiplegenomes.RAST.CDS.2359.
- ATP + Formate + 5,6,7,8-Tetrahydrofolate => 10-Formyltetrahydrofolate + ADP + phosphate in the cytosol. Formate-Tetrahydrofolate Ligase, encoded by Photobacterium_phosphoreum_S17_bc13__testmultiplegenomes.RAST.CDS.1325.
- 10-Formyltetrahydrofolate + ATP + 4 L-glutamate => 10-formyltetrahydrofolate-[Glu](5) + ADP + 3 H2O + H+ + phosphate in the cytosol. Folylpolyglutamate Synthetase (10Fthf), encoded by Photobacterium_phosphoreum_S17_bc13__testmultiplegenomes.RAST.CDS.1228 and Photobacterium_phosphoreum_S17_bc13__testmultiplegenomes.RAST.CDS.1228.
- 10-Formyltetrahydrofolate + H2O => Formate + H+ + 5,6,7,8-Tetrahydrofolate in the cytosol. formyltetrahydrofolate deformylase (EC 3.5.1.10), encoded by Photobacterium_phosphoreum_S17_bc13__testmultiplegenomes.RAST.CDS.2939.
- N2-Formyl-N1-(5-phospho-D-ribosyl)glycinamide + 2 H+ + 5,6,7,8-Tetrahydrofolate <=> N1-(5-Phospho-D-ribosyl)glycinamide + H2O + 5,10-Methenyltetrahydrofolate in the cytosol. rxn03005, encoded by Photobacterium_phosphoreum_S17_bc13__testmultiplegenomes.RAST.CDS.1410.
- 5-formyltetrahydrofolate(2-) + H+ <=> H2O + 5,10-Methenyltetrahydrofolate in the cytosol. aminomethyltransferase, encoded by Photobacterium_phosphoreum_S17_bc13__testmultiplegenomes.RAST.CDS.2691.
- H2O + 5,10-Methenyltetrahydrofolate <=> 10-Formyltetrahydrofolate + H+ in the cytosol. Methenyltetrahydrofolate Cyclohydrolase (EC 1.5.1.15, 3.5.4.9), encoded by Photobacterium_phosphoreum_S17_bc13__testmultiplegenomes.RAST.CDS.1219.
- 5,10-Methylenetetrahydrofolate + NADP+ <=> 5,10-Methenyltetrahydrofolate + NADPH in the cytosol. Methylenetetrahydrofolate Dehydrogenase (NADP) (EC 1.5.1.5), encoded by Photobacterium_phosphoreum_S17_bc13__testmultiplegenomes.RAST.CDS.1219.
- 2-Amino-4-hydroxy-6-hydroxymethyl-7,8-dihydropteridine diphosphate + 4-Aminobenzoate => Dihydropteroate + Diphosphate in the cytosol. dihydropteroate synthase (EC 2.5.1.15), encoded by Photobacterium_phosphoreum_S17_bc13__testmultiplegenomes.RAST.CDS.2534 or (Photobacterium_phosphoreum_S17_bc13__testmultiplegenomes.RAST.CDS.586 or Photobacterium_phosphoreum_S17_bc13__testmultiplegenomes.RAST.CDS.1621 or Photobacterium_phosphoreum_S17_bc13__testmultiplegenomes.RAST.CDS.2394).
- 7,8-dihydroneopterin 3-triphosphate(4-) + 3 H2O => Dihydroneopterin + 2 H+ + 3 phosphate in the cytosol. alkaline phosphatase (Dihydroneopterin) (EC 3.1.3.1), encoded by Photobacterium_phosphoreum_S17_bc13__testmultiplegenomes.RAST.CDS.186.
- Dihydroneopterin => 2-Amino-4-hydroxy-6-hydroxymethyl-7,8-dihydropteridine + glycolaldehyde in the cytosol. dihydroneopterin aldolase, encoded by Photobacterium_phosphoreum_S17_bc13__testmultiplegenomes.RAST.CDS.2393.
- 2-Amino-4-hydroxy-6-hydroxymethyl-7,8-dihydropteridine + ATP => 2-Amino-4-hydroxy-6-hydroxymethyl-7,8-dihydropteridine diphosphate + AMP + H+ in the cytosol. 2-amino-4-hydroxy-6-hydroxymethyldihydropteridine diphosphokinase, encoded by Photobacterium_phosphoreum_S17_bc13__testmultiplegenomes.RAST.CDS.2394 or Photobacterium_phosphoreum_S17_bc13__testmultiplegenomes.RAST.CDS.586 or Photobacterium_phosphoreum_S17_bc13__testmultiplegenomes.RAST.CDS.1621.
- 5-formyltetrahydrofolate(2-) + ATP => ADP + 5,10-Methenyltetrahydrofolate + phosphate in the cytosol. 5-Formethyltetrahydrofolate Cyclo-Ligase (EC 6.3.3.2), encoded by Photobacterium_phosphoreum_S17_bc13__testmultiplegenomes.RAST.CDS.1570.
- 5-Methyltetrahydrofolate + NADP+ <=> 2 H+ + 5,10-Methylenetetrahydrofolate + NADPH in the cytosol. methylenetetrahydrofolate reductase NADPH2, encoded by Photobacterium_phosphoreum_S17_bc13__testmultiplegenomes.RAST.CDS.3763.
- GTP + H2O => Formamidopyrimidine nucleoside triphosphate in the cytosol. GTP 7, 8-8, 9-Dihydrolase (EC 3.5.4.16), encoded by Photobacterium_phosphoreum_S17_bc13__testmultiplegenomes.RAST.CDS.380.
- Formamidopyrimidine nucleoside triphosphate + H2O => 2,5-Diaminopyrimidine nucleoside triphosphate + Formate + H+ in the cytosol. Formamidopyrimidine Nucleoside Triphosphate 7, 8-8, 9-Dihydrolase (EC 3.5.4.16), encoded by Photobacterium_phosphoreum_S17_bc13__testmultiplegenomes.RAST.CDS.380.
- 2,5-Diaminopyrimidine nucleoside triphosphate => 2,5-Diamino-6-(5-triphosphoryl-3,4-trihydroxy-2-oxopentyl)- amino-4-oxopyrimidine in the cytosol. GTP 7, 8-8, 9-Dihydrolase (EC 3.5.4.16), encoded by Photobacterium_phosphoreum_S17_bc13__testmultiplegenomes.RAST.CDS.380.
- 7,8-dihydroneopterin 3-triphosphate(4-) + H2O => 2,5-Diamino-6-(5-triphosphoryl-3,4-trihydroxy-2-oxopentyl)- amino-4-oxopyrimidine in the cytosol. 2-Amino-4-Hydroxy-6- (Erythro-1, 2, 3-Trihydroxypropyl) Dihydropteridine Triphosphate 7, 8-8, 9-Dihydrolase (EC 3.5.4.16), encoded by Photobacterium_phosphoreum_S17_bc13__testmultiplegenomes.RAST.CDS.2916 or Photobacterium_phosphoreum_S17_bc13__testmultiplegenomes.RAST.CDS.380.

Subsystem: Folate metabolism